Organism: Segatella copri. Proteins placed by automatic annotation (unreviewed entries).

Sub-pathway: menaquinol from 1,4-dihydroxy-2-naphthoate
Step 1 of 2: 1,4-dihydroxy-2-naphthoate polyprenyltransferase (EC 2.5.1.74). Genes: menA (F7D20_02980, A0A6A7W8X8)
  an all-trans-polyprenyl diphosphate + 1,4-dihydroxy-2-naphthoate + H(+) = a 2-demethylmenaquinol + CO2 + diphosphate [RHEA:26478]
Step 2 of 2: demethylmenaquinone methyltransferase (EC 2.1.1.163). Genes: ubiE (F7D20_02430, A0A6A7W8P0)
  a 2-demethylmenaquinol + S-adenosyl-L-methionine = a menaquinol + S-adenosyl-L-homocysteine + H(+) [RHEA:42640]

Not placed at a step:
Member: 2-succinyl-5-enolpyruvyl-6-hydroxy-3-cyclohexene-1-carboxylic-acid synthase (EC 2.2.1.9). Genes: menD (F7D20_01955, A0A6A7W8E7)
  isochorismate + 2-oxoglutarate + H(+) = 5-enolpyruvoyl-6-hydroxy-2-succinyl-cyclohex-3-ene-1-carboxylate + CO2 [RHEA:25593]
Member: 1,4-dihydroxy-2-naphthoyl-CoA synthase (EC 4.1.3.36). Genes: menB (F7D20_01950, A0A6A7W8N6)
  2-succinylbenzoyl-CoA + H(+) = 1,4-dihydroxy-2-naphthoyl-CoA + H2O [RHEA:26562]

Pathway: menaquinone biosynthesis (quinol/quinone metabolism) in Segatella copri.
